Glycine biosynthesis in Rubneribacter badeniensis

Class: Amino-acid biosynthesis. Proteins placed by automatic annotation (unreviewed entries).

Sub-pathway: glycine from L-serine
Step 1 of 1: glycine hydroxymethyltransferase (EC 2.1.2.1). Genes: glyA (C2L80_00110, A0A2K2U8B5)
  (6R)-5,10-methylene-5,6,7,8-tetrahydrofolate + glycine + H2O = (6S)-5,6,7,8-tetrahydrofolate + L-serine [RHEA:15481]
